A KEGG organism pathway
Organism: Jeongeupia wiesaeckerbachi (Prokaryotes > Bacteria > Betaproteobacteria > Jeongeupia)
Projected from a reference pathway through KEGG orthologs, so not all of it need apply to this organism.
Only part of this genome's gene assignments is listed here.

Reaction sequence 1 (genes listed for only part of it)
1. D-Fructose 6-phosphate => D-Glucosamine 6-phosphate. Reaction R00768.
2. D-Glucosamine 6-phosphate <=> alpha-D-Glucosamine 1-phosphate. alpha-D-Glucosamine 1-phosphate <=> D-Glucosamine 6-phosphate (R02060, EC 5.4.2.10). Catalysed by phosphoglucosamine mutase: glmM (R0382_000173).
3. alpha-D-Glucosamine 1-phosphate => N-Acetyl-alpha-D-glucosamine 1-phosphate. Acetyl-CoA + alpha-D-Glucosamine 1-phosphate <=> CoA + N-Acetyl-alpha-D-glucosamine 1-phosphate (R05332, EC 2.3.1.157). Catalysed by bifunctional UDP-N-acetylglucosamine pyrophosphorylase / glucosamine-1-phosphate N-acetyltransferase: glmU (R0382_001204).
4. N-Acetyl-alpha-D-glucosamine 1-phosphate => UDP-N-acetyl-alpha-D-glucosamine. UTP + N-Acetyl-alpha-D-glucosamine 1-phosphate <=> Diphosphate + UDP-N-acetyl-alpha-D-glucosamine (R00416, EC 2.7.7.23). Catalysed by bifunctional UDP-N-acetylglucosamine pyrophosphorylase / glucosamine-1-phosphate N-acetyltransferase: glmU.
5. UDP-N-acetyl-alpha-D-glucosamine => UDP-N-acetyl-3-(1-carboxyvinyl)-D-glucosamine. Phosphoenolpyruvate + UDP-N-acetyl-alpha-D-glucosamine <=> UDP-N-acetyl-3-(1-carboxyvinyl)-D-glucosamine + Orthophosphate (R00660, EC 2.5.1.7). Catalysed by UDP-N-acetylglucosamine 1-carboxyvinyltransferase: murA (R0382_000765).
6. UDP-N-acetyl-3-(1-carboxyvinyl)-D-glucosamine => UDP-N-acetylmuramate. UDP-N-acetylmuramate + NAD+ <=> UDP-N-acetyl-3-(1-carboxyvinyl)-D-glucosamine + NADH + H+ (R03191, EC 1.3.1.98). Catalysed by UDP-N-acetylmuramate dehydrogenase: murB (R0382_001589). Alternatively: UDP-N-acetylmuramate + NADP+ <=> UDP-N-acetyl-3-(1-carboxyvinyl)-D-glucosamine + NADPH + H+ (R03192, EC 1.3.1.98). Catalysed by UDP-N-acetylmuramate dehydrogenase: murB.

Further reactions
1,6-Anhydro-N-acetyl-beta-muramate => N-Acetylmuramic acid 6-phosphate. ATP + 1,6-Anhydro-N-acetyl-beta-muramate + H2O <=> ADP + N-Acetylmuramic acid 6-phosphate (R12755, EC 2.7.1.170). Catalysed by anhydro-N-acetylmuramic acid kinase: R0382_002794.
D-Glucose 1-phosphate <=> UDP-glucose. UTP + D-Glucose 1-phosphate <=> Diphosphate + UDP-glucose (R00289, EC 2.7.7.9). Catalysed by UTP--glucose-1-phosphate uridylyltransferase: galU (R0382_002856).
D-Fructose 6-phosphate <=> D-Mannose 6-phosphate. D-Mannose 6-phosphate <=> D-Fructose 6-phosphate (R00772, EC 5.3.1.8). Catalysed by mannose-6-phosphate isomerase: manA (R0382_001179).
UDP-glucuronate <=> UDP-D-galacturonate (R01385, EC 5.1.3.6). Catalysed by UDP-glucuronate 4-epimerase: R0382_001063.
UDP-glucose <=> UDP-alpha-D-galactose (R00291, EC 5.1.3.2). Catalysed by UDP-glucose 4-epimerase: galE (R0382_001633).
UDP-N-acetyl-alpha-D-glucosamine <=> UDP-N-acetyl-D-mannosamine (R00420, EC 5.1.3.14). Catalysed by UDP-N-acetylglucosamine 2-epimerase (non-hydrolysing): wecB (R0382_001484), wecB (R0382_003256).
Chitin => N-Acetyl-D-glucosamine. Chitin + H2O <=> N-Acetyl-D-glucosamine + Chitin (R01206, EC 3.2.1.14). Catalysed by chitinase: R0382_000691, R0382_002055.
N-Acetyl-D-glucosamine => N-Acetyl-D-glucosamine 6-phosphate. Protein N(pi)-phospho-L-histidine + N-Acetyl-D-glucosamine <=> Protein histidine + N-Acetyl-D-glucosamine 6-phosphate (R05199, EC 2.7.1.193). Catalysed by N-acetylglucosamine PTS system EIICBA or EIICB component: nagE (R0382_002705).
Chitin => Chitobiose. Chitin + H2O <=> Chitobiose + Chitin (R02334, EC 3.2.1.14). Catalysed by chitinase: R0382_000691, R0382_002055.
Chitobiose => N-Acetyl-D-glucosamine. Chitobiose + H2O <=> 2 N-Acetyl-D-glucosamine (R00022, EC 3.2.1.52). Catalysed by hexosaminidase: R0382_000692, R0382_002152.
N-Acetylmuramic acid 6-phosphate <=> N-Acetyl-D-glucosamine 6-phosphate. (R)-Lactate + N-Acetyl-D-glucosamine 6-phosphate <=> N-Acetylmuramic acid 6-phosphate + H2O (R08555, EC 4.2.1.126). Catalysed by N-acetylmuramic acid 6-phosphate etherase: murQ (R0382_000264).
N-Acetylmuramate => N-Acetylmuramic acid 6-phosphate. N-Acetylmuramate + Protein N(pi)-phospho-L-histidine <=> N-Acetylmuramic acid 6-phosphate + Protein histidine (R08559, EC 2.7.1.192). Catalysed by N-acetylmuramic acid PTS system EIICB component: murP (R0382_000263).
alpha-D-Glucose 6-phosphate <=> beta-D-Fructose 6-phosphate (R02740, EC 5.3.1.9). Catalysed by glucose-6-phosphate isomerase: pgi (R0382_000073).
alpha-D-Glucose 6-phosphate <=> D-Fructose 6-phosphate (R13199, EC 5.3.1.9). Catalysed by glucose-6-phosphate isomerase: pgi.
D-Fructose => D-Fructose 6-phosphate. ATP + D-Fructose <=> ADP + D-Fructose 6-phosphate (R00760, EC 2.7.1.4). Catalysed by fructokinase: R0382_001229.
D-Glucose => alpha-D-Glucose 6-phosphate. Protein N(pi)-phospho-L-histidine + D-Glucose <=> Protein histidine + alpha-D-Glucose 6-phosphate (R02738, EC 2.7.1.199). Catalysed by glucose PTS system EIICB or EIICBA component: ptsG (R0382_001127); maltose/glucose PTS system EIICB component: malX (R0382_001177).
N-Acetyl-D-galactosamine => N-Acetyl-D-galactosamine 6-phosphate. N-Acetyl-D-galactosamine + Protein N(pi)-phospho-L-histidine <=> N-Acetyl-D-galactosamine 6-phosphate + Protein histidine (R08366, EC 2.7.1.-). Catalysed by N-acetylgalactosamine PTS system EIIA component: agaF (R0382_001951); N-acetylgalactosamine PTS system EIIB component: agaV (R0382_001948); N-acetylgalactosamine PTS system EIIC component: agaW (R0382_001949); N-acetylgalactosamine PTS system EIID component: R0382_001950.
N-Acetyl-D-galactosamine 6-phosphate => D-Galactosamine 6-phosphate. N-Acetyl-D-galactosamine 6-phosphate + H2O <=> D-Galactosamine 6-phosphate + Acetate (R05168, EC 3.5.1.-). Catalysed by N-acetylgalactosamine-6-phosphate deacetylase: nagA (R0382_001952).
D-Galactosamine => D-Galactosamine 6-phosphate. D-Galactosamine + Protein N(pi)-phospho-L-histidine <=> D-Galactosamine 6-phosphate + Protein histidine (R08367, EC 2.7.1.-). Catalysed by N-acetylgalactosamine PTS system EIIA component: agaF.

Name of this pathway: Amino sugar and nucleotide sugar metabolism - Jeongeupia wiesaeckerbachi
KEGG pathway jwk00520
Class: Metabolism > Glycan biosynthesis and metabolism

Modules complete in this genome
UDP-Glc biosynthesis, Glc => UDP-Glc (M00549)
UDP-GlcNAc biosynthesis, prokaryotes, Fru-6P => UDP-GlcNAc (M00909)
UDP-MurNAc biosynthesis, Fru-6P => UDP-MurNAc (M00995)
UDP-GlcA/GalA biosynthesis, UDP-Glc => UDP-GlcA => UDP-GalA (M00999)
UDP-MurNAc biosynthesis, anhMurNAc => UDP-MurNAc (M00996)
UDP-Galf biosynthesis, UDP-Glc => UDP-Galf (M01004)
